Organism: Amborella trichopoda
Source: PlantRegMap
Method: promoter scan with the factor's binding motif, no further support

Genes with the motif in their promoter (400):
evm_27.TU.AmTr_v1.0_scaffold00001.122, evm_27.TU.AmTr_v1.0_scaffold00001.143, evm_27.TU.AmTr_v1.0_scaffold00001.187, evm_27.TU.AmTr_v1.0_scaffold00001.244, evm_27.TU.AmTr_v1.0_scaffold00001.418, evm_27.TU.AmTr_v1.0_scaffold00001.438, evm_27.TU.AmTr_v1.0_scaffold00001.441, evm_27.TU.AmTr_v1.0_scaffold00001.483, evm_27.TU.AmTr_v1.0_scaffold00001.510, evm_27.TU.AmTr_v1.0_scaffold00001.59, evm_27.TU.AmTr_v1.0_scaffold00001.80, evm_27.TU.AmTr_v1.0_scaffold00002.249, evm_27.TU.AmTr_v1.0_scaffold00002.305, evm_27.TU.AmTr_v1.0_scaffold00002.388, evm_27.TU.AmTr_v1.0_scaffold00002.422, evm_27.TU.AmTr_v1.0_scaffold00002.457, evm_27.TU.AmTr_v1.0_scaffold00002.492, evm_27.TU.AmTr_v1.0_scaffold00002.512, evm_27.TU.AmTr_v1.0_scaffold00002.54, evm_27.TU.AmTr_v1.0_scaffold00003.101, evm_27.TU.AmTr_v1.0_scaffold00003.171, evm_27.TU.AmTr_v1.0_scaffold00003.205, evm_27.TU.AmTr_v1.0_scaffold00003.259, evm_27.TU.AmTr_v1.0_scaffold00003.29, evm_27.TU.AmTr_v1.0_scaffold00003.300,
evm_27.TU.AmTr_v1.0_scaffold00003.302, evm_27.TU.AmTr_v1.0_scaffold00003.369, evm_27.TU.AmTr_v1.0_scaffold00003.462, evm_27.TU.AmTr_v1.0_scaffold00003.470, evm_27.TU.AmTr_v1.0_scaffold00003.57, evm_27.TU.AmTr_v1.0_scaffold00004.170, evm_27.TU.AmTr_v1.0_scaffold00004.176, evm_27.TU.AmTr_v1.0_scaffold00004.21, evm_27.TU.AmTr_v1.0_scaffold00004.238, evm_27.TU.AmTr_v1.0_scaffold00004.29, evm_27.TU.AmTr_v1.0_scaffold00004.33, evm_27.TU.AmTr_v1.0_scaffold00005.14, evm_27.TU.AmTr_v1.0_scaffold00005.17, evm_27.TU.AmTr_v1.0_scaffold00006.224, evm_27.TU.AmTr_v1.0_scaffold00007.123, evm_27.TU.AmTr_v1.0_scaffold00007.20, evm_27.TU.AmTr_v1.0_scaffold00007.201, evm_27.TU.AmTr_v1.0_scaffold00007.326, evm_27.TU.AmTr_v1.0_scaffold00007.340, evm_27.TU.AmTr_v1.0_scaffold00007.370, evm_27.TU.AmTr_v1.0_scaffold00007.392, evm_27.TU.AmTr_v1.0_scaffold00007.82, evm_27.TU.AmTr_v1.0_scaffold00008.190, evm_27.TU.AmTr_v1.0_scaffold00008.196, evm_27.TU.AmTr_v1.0_scaffold00008.40,
evm_27.TU.AmTr_v1.0_scaffold00009.113, evm_27.TU.AmTr_v1.0_scaffold00009.167, evm_27.TU.AmTr_v1.0_scaffold00009.186, evm_27.TU.AmTr_v1.0_scaffold00009.276, evm_27.TU.AmTr_v1.0_scaffold00009.311, evm_27.TU.AmTr_v1.0_scaffold00009.363, evm_27.TU.AmTr_v1.0_scaffold00009.428, evm_27.TU.AmTr_v1.0_scaffold00009.6, evm_27.TU.AmTr_v1.0_scaffold00009.99, evm_27.TU.AmTr_v1.0_scaffold00010.141, evm_27.TU.AmTr_v1.0_scaffold00010.197, evm_27.TU.AmTr_v1.0_scaffold00010.220, evm_27.TU.AmTr_v1.0_scaffold00010.221, evm_27.TU.AmTr_v1.0_scaffold00010.293, evm_27.TU.AmTr_v1.0_scaffold00010.324, evm_27.TU.AmTr_v1.0_scaffold00010.361, evm_27.TU.AmTr_v1.0_scaffold00010.518, evm_27.TU.AmTr_v1.0_scaffold00010.85, evm_27.TU.AmTr_v1.0_scaffold00011.184, evm_27.TU.AmTr_v1.0_scaffold00012.133, evm_27.TU.AmTr_v1.0_scaffold00012.216, evm_27.TU.AmTr_v1.0_scaffold00012.220, evm_27.TU.AmTr_v1.0_scaffold00012.264, evm_27.TU.AmTr_v1.0_scaffold00012.292, evm_27.TU.AmTr_v1.0_scaffold00012.293,
evm_27.TU.AmTr_v1.0_scaffold00012.312, evm_27.TU.AmTr_v1.0_scaffold00012.94, evm_27.TU.AmTr_v1.0_scaffold00013.122, evm_27.TU.AmTr_v1.0_scaffold00013.240, evm_27.TU.AmTr_v1.0_scaffold00013.244, evm_27.TU.AmTr_v1.0_scaffold00013.245, evm_27.TU.AmTr_v1.0_scaffold00013.26, evm_27.TU.AmTr_v1.0_scaffold00013.29, evm_27.TU.AmTr_v1.0_scaffold00013.83, evm_27.TU.AmTr_v1.0_scaffold00014.104, evm_27.TU.AmTr_v1.0_scaffold00015.105, evm_27.TU.AmTr_v1.0_scaffold00015.110, evm_27.TU.AmTr_v1.0_scaffold00015.84, evm_27.TU.AmTr_v1.0_scaffold00015.86, evm_27.TU.AmTr_v1.0_scaffold00015.9, evm_27.TU.AmTr_v1.0_scaffold00015.90, evm_27.TU.AmTr_v1.0_scaffold00016.163, evm_27.TU.AmTr_v1.0_scaffold00016.167, evm_27.TU.AmTr_v1.0_scaffold00016.228, evm_27.TU.AmTr_v1.0_scaffold00016.250, evm_27.TU.AmTr_v1.0_scaffold00017.103, evm_27.TU.AmTr_v1.0_scaffold00017.114, evm_27.TU.AmTr_v1.0_scaffold00017.142, evm_27.TU.AmTr_v1.0_scaffold00017.146, evm_27.TU.AmTr_v1.0_scaffold00017.185,
evm_27.TU.AmTr_v1.0_scaffold00017.292, evm_27.TU.AmTr_v1.0_scaffold00017.33, evm_27.TU.AmTr_v1.0_scaffold00017.49, evm_27.TU.AmTr_v1.0_scaffold00017.53, evm_27.TU.AmTr_v1.0_scaffold00017.89, evm_27.TU.AmTr_v1.0_scaffold00018.100, evm_27.TU.AmTr_v1.0_scaffold00018.144, evm_27.TU.AmTr_v1.0_scaffold00018.17, evm_27.TU.AmTr_v1.0_scaffold00018.170, evm_27.TU.AmTr_v1.0_scaffold00018.43, evm_27.TU.AmTr_v1.0_scaffold00019.226, evm_27.TU.AmTr_v1.0_scaffold00019.283, evm_27.TU.AmTr_v1.0_scaffold00019.326, evm_27.TU.AmTr_v1.0_scaffold00019.330, evm_27.TU.AmTr_v1.0_scaffold00019.332, evm_27.TU.AmTr_v1.0_scaffold00019.360, evm_27.TU.AmTr_v1.0_scaffold00019.7, evm_27.TU.AmTr_v1.0_scaffold00019.96, evm_27.TU.AmTr_v1.0_scaffold00020.103, evm_27.TU.AmTr_v1.0_scaffold00020.119, evm_27.TU.AmTr_v1.0_scaffold00020.45, evm_27.TU.AmTr_v1.0_scaffold00020.82, evm_27.TU.AmTr_v1.0_scaffold00021.161, evm_27.TU.AmTr_v1.0_scaffold00021.216, evm_27.TU.AmTr_v1.0_scaffold00021.293,
evm_27.TU.AmTr_v1.0_scaffold00021.80, evm_27.TU.AmTr_v1.0_scaffold00021.91, evm_27.TU.AmTr_v1.0_scaffold00022.109, evm_27.TU.AmTr_v1.0_scaffold00022.115, evm_27.TU.AmTr_v1.0_scaffold00022.176, evm_27.TU.AmTr_v1.0_scaffold00022.182, evm_27.TU.AmTr_v1.0_scaffold00022.193, evm_27.TU.AmTr_v1.0_scaffold00022.194, evm_27.TU.AmTr_v1.0_scaffold00022.21, evm_27.TU.AmTr_v1.0_scaffold00022.238, evm_27.TU.AmTr_v1.0_scaffold00022.95, evm_27.TU.AmTr_v1.0_scaffold00023.20, evm_27.TU.AmTr_v1.0_scaffold00023.247, evm_27.TU.AmTr_v1.0_scaffold00023.49, evm_27.TU.AmTr_v1.0_scaffold00024.208, evm_27.TU.AmTr_v1.0_scaffold00024.6, evm_27.TU.AmTr_v1.0_scaffold00024.89, evm_27.TU.AmTr_v1.0_scaffold00025.135, evm_27.TU.AmTr_v1.0_scaffold00025.185, evm_27.TU.AmTr_v1.0_scaffold00025.198, evm_27.TU.AmTr_v1.0_scaffold00025.21, evm_27.TU.AmTr_v1.0_scaffold00025.243, evm_27.TU.AmTr_v1.0_scaffold00025.293, evm_27.TU.AmTr_v1.0_scaffold00025.335, evm_27.TU.AmTr_v1.0_scaffold00025.410,
evm_27.TU.AmTr_v1.0_scaffold00026.80, evm_27.TU.AmTr_v1.0_scaffold00027.108, evm_27.TU.AmTr_v1.0_scaffold00027.7, evm_27.TU.AmTr_v1.0_scaffold00027.9, evm_27.TU.AmTr_v1.0_scaffold00028.111, evm_27.TU.AmTr_v1.0_scaffold00028.46, evm_27.TU.AmTr_v1.0_scaffold00029.165, evm_27.TU.AmTr_v1.0_scaffold00029.184, evm_27.TU.AmTr_v1.0_scaffold00029.222, evm_27.TU.AmTr_v1.0_scaffold00029.434, evm_27.TU.AmTr_v1.0_scaffold00029.47, evm_27.TU.AmTr_v1.0_scaffold00030.111, evm_27.TU.AmTr_v1.0_scaffold00030.135, evm_27.TU.AmTr_v1.0_scaffold00032.160, evm_27.TU.AmTr_v1.0_scaffold00032.257, evm_27.TU.AmTr_v1.0_scaffold00032.28, evm_27.TU.AmTr_v1.0_scaffold00032.69, evm_27.TU.AmTr_v1.0_scaffold00033.242, evm_27.TU.AmTr_v1.0_scaffold00033.27, evm_27.TU.AmTr_v1.0_scaffold00033.34, evm_27.TU.AmTr_v1.0_scaffold00033.92, evm_27.TU.AmTr_v1.0_scaffold00035.40, evm_27.TU.AmTr_v1.0_scaffold00036.147, evm_27.TU.AmTr_v1.0_scaffold00036.3, evm_27.TU.AmTr_v1.0_scaffold00037.107,
evm_27.TU.AmTr_v1.0_scaffold00037.78, evm_27.TU.AmTr_v1.0_scaffold00038.126, evm_27.TU.AmTr_v1.0_scaffold00038.156, evm_27.TU.AmTr_v1.0_scaffold00039.146, evm_27.TU.AmTr_v1.0_scaffold00039.148, evm_27.TU.AmTr_v1.0_scaffold00039.180, evm_27.TU.AmTr_v1.0_scaffold00040.115, evm_27.TU.AmTr_v1.0_scaffold00040.159, evm_27.TU.AmTr_v1.0_scaffold00040.17, evm_27.TU.AmTr_v1.0_scaffold00040.194, evm_27.TU.AmTr_v1.0_scaffold00041.179, evm_27.TU.AmTr_v1.0_scaffold00041.188, evm_27.TU.AmTr_v1.0_scaffold00041.56, evm_27.TU.AmTr_v1.0_scaffold00042.56, evm_27.TU.AmTr_v1.0_scaffold00042.7, evm_27.TU.AmTr_v1.0_scaffold00042.77, evm_27.TU.AmTr_v1.0_scaffold00043.15, evm_27.TU.AmTr_v1.0_scaffold00043.19, evm_27.TU.AmTr_v1.0_scaffold00044.170, evm_27.TU.AmTr_v1.0_scaffold00044.191, evm_27.TU.AmTr_v1.0_scaffold00045.117, evm_27.TU.AmTr_v1.0_scaffold00045.141, evm_27.TU.AmTr_v1.0_scaffold00045.168, evm_27.TU.AmTr_v1.0_scaffold00045.169, evm_27.TU.AmTr_v1.0_scaffold00045.28,
evm_27.TU.AmTr_v1.0_scaffold00045.338, evm_27.TU.AmTr_v1.0_scaffold00046.131, evm_27.TU.AmTr_v1.0_scaffold00046.142, evm_27.TU.AmTr_v1.0_scaffold00046.63, evm_27.TU.AmTr_v1.0_scaffold00046.83, evm_27.TU.AmTr_v1.0_scaffold00047.5, evm_27.TU.AmTr_v1.0_scaffold00048.136, evm_27.TU.AmTr_v1.0_scaffold00048.158, evm_27.TU.AmTr_v1.0_scaffold00049.101, evm_27.TU.AmTr_v1.0_scaffold00049.160, evm_27.TU.AmTr_v1.0_scaffold00049.165, evm_27.TU.AmTr_v1.0_scaffold00049.272, evm_27.TU.AmTr_v1.0_scaffold00050.28, evm_27.TU.AmTr_v1.0_scaffold00050.45, evm_27.TU.AmTr_v1.0_scaffold00051.83, evm_27.TU.AmTr_v1.0_scaffold00053.138, evm_27.TU.AmTr_v1.0_scaffold00055.105, evm_27.TU.AmTr_v1.0_scaffold00055.154, evm_27.TU.AmTr_v1.0_scaffold00056.11, evm_27.TU.AmTr_v1.0_scaffold00056.152, evm_27.TU.AmTr_v1.0_scaffold00056.166, evm_27.TU.AmTr_v1.0_scaffold00056.169, evm_27.TU.AmTr_v1.0_scaffold00056.205, evm_27.TU.AmTr_v1.0_scaffold00057.106, evm_27.TU.AmTr_v1.0_scaffold00057.139,
evm_27.TU.AmTr_v1.0_scaffold00057.204, evm_27.TU.AmTr_v1.0_scaffold00057.213, evm_27.TU.AmTr_v1.0_scaffold00057.216, evm_27.TU.AmTr_v1.0_scaffold00058.241, evm_27.TU.AmTr_v1.0_scaffold00059.181, evm_27.TU.AmTr_v1.0_scaffold00059.183, evm_27.TU.AmTr_v1.0_scaffold00059.186, evm_27.TU.AmTr_v1.0_scaffold00059.202, evm_27.TU.AmTr_v1.0_scaffold00059.256, evm_27.TU.AmTr_v1.0_scaffold00059.64, evm_27.TU.AmTr_v1.0_scaffold00059.88, evm_27.TU.AmTr_v1.0_scaffold00060.48, evm_27.TU.AmTr_v1.0_scaffold00060.52, evm_27.TU.AmTr_v1.0_scaffold00060.90, evm_27.TU.AmTr_v1.0_scaffold00060.98, evm_27.TU.AmTr_v1.0_scaffold00061.156, evm_27.TU.AmTr_v1.0_scaffold00061.159, evm_27.TU.AmTr_v1.0_scaffold00061.217, evm_27.TU.AmTr_v1.0_scaffold00061.34, evm_27.TU.AmTr_v1.0_scaffold00062.214, evm_27.TU.AmTr_v1.0_scaffold00062.41, evm_27.TU.AmTr_v1.0_scaffold00063.26, evm_27.TU.AmTr_v1.0_scaffold00063.3, evm_27.TU.AmTr_v1.0_scaffold00065.116, evm_27.TU.AmTr_v1.0_scaffold00065.71,
evm_27.TU.AmTr_v1.0_scaffold00065.9, evm_27.TU.AmTr_v1.0_scaffold00066.82, evm_27.TU.AmTr_v1.0_scaffold00067.142, evm_27.TU.AmTr_v1.0_scaffold00067.162, evm_27.TU.AmTr_v1.0_scaffold00067.164, evm_27.TU.AmTr_v1.0_scaffold00067.166, evm_27.TU.AmTr_v1.0_scaffold00069.106, evm_27.TU.AmTr_v1.0_scaffold00069.204, evm_27.TU.AmTr_v1.0_scaffold00069.220, evm_27.TU.AmTr_v1.0_scaffold00070.54, evm_27.TU.AmTr_v1.0_scaffold00070.58, evm_27.TU.AmTr_v1.0_scaffold00070.64, evm_27.TU.AmTr_v1.0_scaffold00070.69, evm_27.TU.AmTr_v1.0_scaffold00071.27, evm_27.TU.AmTr_v1.0_scaffold00071.95, evm_27.TU.AmTr_v1.0_scaffold00072.1, evm_27.TU.AmTr_v1.0_scaffold00072.56, evm_27.TU.AmTr_v1.0_scaffold00072.71, evm_27.TU.AmTr_v1.0_scaffold00073.29, evm_27.TU.AmTr_v1.0_scaffold00074.107, evm_27.TU.AmTr_v1.0_scaffold00074.26, evm_27.TU.AmTr_v1.0_scaffold00074.9, evm_27.TU.AmTr_v1.0_scaffold00075.27, evm_27.TU.AmTr_v1.0_scaffold00075.49, evm_27.TU.AmTr_v1.0_scaffold00075.53,
evm_27.TU.AmTr_v1.0_scaffold00076.22, evm_27.TU.AmTr_v1.0_scaffold00076.7, evm_27.TU.AmTr_v1.0_scaffold00077.170, evm_27.TU.AmTr_v1.0_scaffold00077.225, evm_27.TU.AmTr_v1.0_scaffold00077.93, evm_27.TU.AmTr_v1.0_scaffold00078.194, evm_27.TU.AmTr_v1.0_scaffold00078.34, evm_27.TU.AmTr_v1.0_scaffold00078.53, evm_27.TU.AmTr_v1.0_scaffold00079.19, evm_27.TU.AmTr_v1.0_scaffold00079.33, evm_27.TU.AmTr_v1.0_scaffold00079.49, evm_27.TU.AmTr_v1.0_scaffold00079.55, evm_27.TU.AmTr_v1.0_scaffold00079.93, evm_27.TU.AmTr_v1.0_scaffold00081.26, evm_27.TU.AmTr_v1.0_scaffold00082.7, evm_27.TU.AmTr_v1.0_scaffold00083.40, evm_27.TU.AmTr_v1.0_scaffold00083.49, evm_27.TU.AmTr_v1.0_scaffold00087.41, evm_27.TU.AmTr_v1.0_scaffold00088.106, evm_27.TU.AmTr_v1.0_scaffold00088.122, evm_27.TU.AmTr_v1.0_scaffold00088.67, evm_27.TU.AmTr_v1.0_scaffold00088.88, evm_27.TU.AmTr_v1.0_scaffold00090.8, evm_27.TU.AmTr_v1.0_scaffold00091.30, evm_27.TU.AmTr_v1.0_scaffold00092.138,
evm_27.TU.AmTr_v1.0_scaffold00092.28, evm_27.TU.AmTr_v1.0_scaffold00092.29, evm_27.TU.AmTr_v1.0_scaffold00092.67, evm_27.TU.AmTr_v1.0_scaffold00092.77, evm_27.TU.AmTr_v1.0_scaffold00092.93, evm_27.TU.AmTr_v1.0_scaffold00095.50, evm_27.TU.AmTr_v1.0_scaffold00095.56, evm_27.TU.AmTr_v1.0_scaffold00095.88, evm_27.TU.AmTr_v1.0_scaffold00096.10, evm_27.TU.AmTr_v1.0_scaffold00096.11, evm_27.TU.AmTr_v1.0_scaffold00096.34, evm_27.TU.AmTr_v1.0_scaffold00098.15, evm_27.TU.AmTr_v1.0_scaffold00098.24, evm_27.TU.AmTr_v1.0_scaffold00098.33, evm_27.TU.AmTr_v1.0_scaffold00099.163, evm_27.TU.AmTr_v1.0_scaffold00100.12, evm_27.TU.AmTr_v1.0_scaffold00100.15, evm_27.TU.AmTr_v1.0_scaffold00102.27, evm_27.TU.AmTr_v1.0_scaffold00104.56, evm_27.TU.AmTr_v1.0_scaffold00105.44, evm_27.TU.AmTr_v1.0_scaffold00107.46, evm_27.TU.AmTr_v1.0_scaffold00107.47, evm_27.TU.AmTr_v1.0_scaffold00108.22, evm_27.TU.AmTr_v1.0_scaffold00109.43, evm_27.TU.AmTr_v1.0_scaffold00109.52,
evm_27.TU.AmTr_v1.0_scaffold00109.53, evm_27.TU.AmTr_v1.0_scaffold00110.14, evm_27.TU.AmTr_v1.0_scaffold00111.73, evm_27.TU.AmTr_v1.0_scaffold00112.3, evm_27.TU.AmTr_v1.0_scaffold00112.4, evm_27.TU.AmTr_v1.0_scaffold00113.15, evm_27.TU.AmTr_v1.0_scaffold00115.2, evm_27.TU.AmTr_v1.0_scaffold00117.51, evm_27.TU.AmTr_v1.0_scaffold00119.21, evm_27.TU.AmTr_v1.0_scaffold00119.33, evm_27.TU.AmTr_v1.0_scaffold00119.55, evm_27.TU.AmTr_v1.0_scaffold00119.71, evm_27.TU.AmTr_v1.0_scaffold00119.78, evm_27.TU.AmTr_v1.0_scaffold00120.53, evm_27.TU.AmTr_v1.0_scaffold00122.71, evm_27.TU.AmTr_v1.0_scaffold00123.3, evm_27.TU.AmTr_v1.0_scaffold00125.11, evm_27.TU.AmTr_v1.0_scaffold00125.2, evm_27.TU.AmTr_v1.0_scaffold00129.64, evm_27.TU.AmTr_v1.0_scaffold00131.1, evm_27.TU.AmTr_v1.0_scaffold00131.21, evm_27.TU.AmTr_v1.0_scaffold00131.7, evm_27.TU.AmTr_v1.0_scaffold00131.93, evm_27.TU.AmTr_v1.0_scaffold00134.17, evm_27.TU.AmTr_v1.0_scaffold00136.5,
evm_27.TU.AmTr_v1.0_scaffold00137.47, evm_27.TU.AmTr_v1.0_scaffold00137.63, evm_27.TU.AmTr_v1.0_scaffold00138.16, evm_27.TU.AmTr_v1.0_scaffold00141.16, evm_27.TU.AmTr_v1.0_scaffold00141.20, evm_27.TU.AmTr_v1.0_scaffold00144.36, evm_27.TU.AmTr_v1.0_scaffold00144.59, evm_27.TU.AmTr_v1.0_scaffold00145.38, evm_27.TU.AmTr_v1.0_scaffold00145.8, evm_27.TU.AmTr_v1.0_scaffold00146.15, evm_27.TU.AmTr_v1.0_scaffold00146.16, evm_27.TU.AmTr_v1.0_scaffold00147.30, evm_27.TU.AmTr_v1.0_scaffold00149.67, evm_27.TU.AmTr_v1.0_scaffold00150.30, evm_27.TU.AmTr_v1.0_scaffold00151.27, evm_27.TU.AmTr_v1.0_scaffold00151.28, evm_27.TU.AmTr_v1.0_scaffold00152.16, evm_27.TU.AmTr_v1.0_scaffold00155.6, evm_27.TU.AmTr_v1.0_scaffold00156.18, evm_27.TU.AmTr_v1.0_scaffold00156.36, evm_27.TU.AmTr_v1.0_scaffold00158.10, evm_27.TU.AmTr_v1.0_scaffold00166.2, evm_27.TU.AmTr_v1.0_scaffold00168.13, evm_27.TU.AmTr_v1.0_scaffold00169.25, evm_27.TU.AmTr_v1.0_scaffold00169.27,
evm_27.TU.AmTr_v1.0_scaffold00171.36, evm_27.TU.AmTr_v1.0_scaffold00175.21, evm_27.TU.AmTr_v1.0_scaffold00175.37, evm_27.TU.AmTr_v1.0_scaffold00176.17, evm_27.TU.AmTr_v1.0_scaffold00177.37, evm_27.TU.AmTr_v1.0_scaffold00177.4, evm_27.TU.AmTr_v1.0_scaffold00178.10, evm_27.TU.AmTr_v1.0_scaffold00178.6, evm_27.TU.AmTr_v1.0_scaffold00180.9, evm_27.TU.AmTr_v1.0_scaffold00183.22, evm_27.TU.AmTr_v1.0_scaffold00184.11, evm_27.TU.AmTr_v1.0_scaffold00199.9, evm_27.TU.AmTr_v1.0_scaffold00204.1, evm_27.TU.AmTr_v1.0_scaffold00204.2, evm_27.TU.AmTr_v1.0_scaffold00211.4, evm_27.TU.AmTr_v1.0_scaffold00218.3, evm_27.TU.AmTr_v1.0_scaffold00223.3, evm_27.TU.AmTr_v1.0_scaffold00226.13, evm_27.TU.AmTr_v1.0_scaffold00316.1, evm_27.TU.AmTr_v1.0_scaffold00387.1, evm_27.TU.AmTr_v1.0_scaffold00434.1, evm_27.TU.AmTr_v1.0_scaffold00453.1, evm_27.TU.AmTr_v1.0_scaffold01248.1, evm_27.TU.AmTr_v1.0_scaffold01690.1, evm_27.TU.AmTr_v1.0_scaffold04606.1

Regulon: evm_27.TU.AmTr_v1.0_scaffold00048.53 targets
